A KEGG organism pathway
Organism: Paraburkholderia xenovorans LB400 (Prokaryotes > Bacteria > Betaproteobacteria > Paraburkholderia)
Genes are placed on KEGG's reference pathway by orthology. The organism may not use every step.

Reaction sequence 1
1. Acetyl-[acyl-carrier protein] + Malonyl-[acyl-carrier protein] => Acetoacetyl-[acp]. Acetyl-[acyl-carrier protein] + Malonyl-[acyl-carrier protein] <=> Acetoacetyl-[acp] + CO2 + Acyl-carrier protein (R04355, EC 2.3.1.179, 2.3.1.41). Catalysed by 3-oxoacyl-[acyl-carrier-protein] synthase I: DR64_3103, DR64_3099; 3-oxoacyl-[acyl-carrier-protein] synthase II: fabF (DR64_3239), DR64_3102.
2. Acetoacetyl-[acp] <=> (3R)-3-Hydroxybutanoyl-[acyl-carrier protein]. (3R)-3-Hydroxybutanoyl-[acyl-carrier protein] + NADP+ <=> Acetoacetyl-[acp] + NADPH + H+ (R04533, EC 1.1.1.100). Catalysed by 3-oxoacyl-[acyl-carrier protein] reductase: fabG (DR64_3237), DR64_1774, DR64_5606, DR64_4254, DR64_4269, DR64_4486, DR64_3101, DR64_1102, DR64_1229, DR64_376, DR64_959, DR64_4998, DR64_5028, DR64_5061, DR64_458, DR64_689, DR64_7830, DR64_7857, DR64_1307, DR64_7550, DR64_7855.
3. (3R)-3-Hydroxybutanoyl-[acyl-carrier protein] <=> But-2-enoyl-[acyl-carrier protein]. (3R)-3-Hydroxybutanoyl-[acyl-carrier protein] <=> But-2-enoyl-[acyl-carrier protein] + H2O (R04428, EC 4.2.1.59). Catalysed by 3-hydroxyacyl-[acyl-carrier-protein] dehydratase: fabZ (DR64_3858), fabZ (DR64_5678).
4. But-2-enoyl-[acyl-carrier protein] <=> Butyryl-[acp]. Butyryl-[acp] + NAD+ <=> But-2-enoyl-[acyl-carrier protein] + NADH + H+ (R04429, EC 1.3.1.9). Catalysed by enoyl-[acyl-carrier protein] reductase I: DR64_3795, DR64_5695, DR64_8374; enoyl-[acyl-carrier protein] reductase / trans-2-enoyl-CoA reductase (NAD+): DR64_4351. Alternatively: Butyryl-[acp] + NADP+ <=> But-2-enoyl-[acyl-carrier protein] + NADPH + H+ (R04430, EC 1.3.1.10). Catalysed by enoyl-[acyl-carrier protein] reductase I: DR64_3795, DR64_5695, DR64_8374.
5. Butyryl-[acp] + Malonyl-[acyl-carrier protein] => 3-Oxohexanoyl-[acp]. Butyryl-[acp] + Malonyl-[acyl-carrier protein] <=> 3-Oxohexanoyl-[acp] + CO2 + Acyl-carrier protein (R04952, EC 2.3.1.179, 2.3.1.41). Catalysed by 3-oxoacyl-[acyl-carrier-protein] synthase I: DR64_3103, DR64_3099; 3-oxoacyl-[acyl-carrier-protein] synthase II: fabF, DR64_3102.
6. 3-Oxohexanoyl-[acp] <=> (3R)-3-Hydroxyhexanoyl-[acyl-carrier protein]. (3R)-3-Hydroxyhexanoyl-[acyl-carrier protein] + NADP+ <=> 3-Oxohexanoyl-[acp] + NADPH + H+ (R04953, EC 1.1.1.100). Catalysed by 3-oxoacyl-[acyl-carrier protein] reductase: fabG, DR64_1774, DR64_5606, DR64_4254, DR64_4269, DR64_4486, DR64_3101, DR64_1102, DR64_1229, DR64_376, DR64_959, DR64_4998, DR64_5028, DR64_5061, DR64_458, DR64_689, DR64_7830, DR64_7857, DR64_1307, DR64_7550, DR64_7855.
7. (3R)-3-Hydroxyhexanoyl-[acyl-carrier protein] <=> trans-Hex-2-enoyl-[acp]. (3R)-3-Hydroxyhexanoyl-[acyl-carrier protein] <=> trans-Hex-2-enoyl-[acp] + H2O (R04954, EC 4.2.1.59). Catalysed by 3-hydroxyacyl-[acyl-carrier-protein] dehydratase: fabZ.
8. trans-Hex-2-enoyl-[acp] <=> Hexanoyl-[acp]. Hexanoyl-[acp] + NAD+ <=> trans-Hex-2-enoyl-[acp] + NADH + H+ (R04955, EC 1.3.1.9). Catalysed by enoyl-[acyl-carrier protein] reductase I: DR64_3795, DR64_5695, DR64_8374; enoyl-[acyl-carrier protein] reductase / trans-2-enoyl-CoA reductase (NAD+): DR64_4351. Alternatively: Hexanoyl-[acp] + NADP+ <=> trans-Hex-2-enoyl-[acp] + NADPH + H+ (R04956, EC 1.3.1.10). Catalysed by enoyl-[acyl-carrier protein] reductase I: DR64_3795, DR64_5695, DR64_8374.
9. Hexanoyl-[acp] + Malonyl-[acyl-carrier protein] => 3-Oxooctanoyl-[acp]. Hexanoyl-[acp] + Malonyl-[acyl-carrier protein] <=> 3-Oxooctanoyl-[acp] + CO2 + Acyl-carrier protein (R04957, EC 2.3.1.179, 2.3.1.41). Catalysed by 3-oxoacyl-[acyl-carrier-protein] synthase I: DR64_3103, DR64_3099; 3-oxoacyl-[acyl-carrier-protein] synthase II: fabF, DR64_3102.
10. 3-Oxooctanoyl-[acp] <=> (3R)-3-Hydroxyoctanoyl-[acyl-carrier protein]. (3R)-3-Hydroxyoctanoyl-[acyl-carrier protein] + NADP+ <=> 3-Oxooctanoyl-[acp] + NADPH + H+ (R04536, EC 1.1.1.100). Catalysed by 3-oxoacyl-[acyl-carrier protein] reductase: fabG, DR64_1774, DR64_5606, DR64_4254, DR64_4269, DR64_4486, DR64_3101, DR64_1102, DR64_1229, DR64_376, DR64_959, DR64_4998, DR64_5028, DR64_5061, DR64_458, DR64_689, DR64_7830, DR64_7857, DR64_1307, DR64_7550, DR64_7855.
11. (3R)-3-Hydroxyoctanoyl-[acyl-carrier protein] <=> trans-Oct-2-enoyl-[acp]. (3R)-3-Hydroxyoctanoyl-[acyl-carrier protein] <=> trans-Oct-2-enoyl-[acp] + H2O (R04537, EC 4.2.1.59). Catalysed by 3-hydroxyacyl-[acyl-carrier-protein] dehydratase: fabZ.
12. trans-Oct-2-enoyl-[acp] <=> Octanoyl-[acp]. Octanoyl-[acp] + NAD+ <=> trans-Oct-2-enoyl-[acp] + NADH + H+ (R04958, EC 1.3.1.9). Catalysed by enoyl-[acyl-carrier protein] reductase I: DR64_3795, DR64_5695, DR64_8374; enoyl-[acyl-carrier protein] reductase / trans-2-enoyl-CoA reductase (NAD+): DR64_4351. Alternatively: Octanoyl-[acp] + NADP+ <=> trans-Oct-2-enoyl-[acp] + NADPH + H+ (R04959, EC 1.3.1.10). Catalysed by enoyl-[acyl-carrier protein] reductase I: DR64_3795, DR64_5695, DR64_8374.
13. Octanoyl-[acp] + Malonyl-[acyl-carrier protein] => 3-Oxodecanoyl-[acp]. Octanoyl-[acp] + Malonyl-[acyl-carrier protein] <=> 3-Oxodecanoyl-[acp] + CO2 + Acyl-carrier protein (R04960, EC 2.3.1.179, 2.3.1.41). Catalysed by 3-oxoacyl-[acyl-carrier-protein] synthase I: DR64_3103, DR64_3099; 3-oxoacyl-[acyl-carrier-protein] synthase II: fabF, DR64_3102.
14. 3-Oxodecanoyl-[acp] <=> (3R)-3-Hydroxydecanoyl-[acyl-carrier protein]. (3R)-3-Hydroxydecanoyl-[acyl-carrier protein] + NADP+ <=> 3-Oxodecanoyl-[acp] + NADPH (R04534, EC 1.1.1.100). Catalysed by 3-oxoacyl-[acyl-carrier protein] reductase: fabG, DR64_1774, DR64_5606, DR64_4254, DR64_4269, DR64_4486, DR64_3101, DR64_1102, DR64_1229, DR64_376, DR64_959, DR64_4998, DR64_5028, DR64_5061, DR64_458, DR64_689, DR64_7830, DR64_7857, DR64_1307, DR64_7550, DR64_7855.
15. (3R)-3-Hydroxydecanoyl-[acyl-carrier protein] <=> trans-Dec-2-enoyl-[acp]. (3R)-3-Hydroxydecanoyl-[acyl-carrier protein] <=> trans-Dec-2-enoyl-[acp] + H2O (R04535, EC 4.2.1.59). Catalysed by 3-hydroxyacyl-[acyl-carrier-protein] dehydratase: fabZ.
16. trans-Dec-2-enoyl-[acp] <=> Decanoyl-[acp]. Decanoyl-[acp] + NAD+ <=> trans-Dec-2-enoyl-[acp] + NADH + H+ (R04961, EC 1.3.1.9). Catalysed by enoyl-[acyl-carrier protein] reductase I: DR64_3795, DR64_5695, DR64_8374; enoyl-[acyl-carrier protein] reductase / trans-2-enoyl-CoA reductase (NAD+): DR64_4351. Alternatively: Decanoyl-[acp] + NADP+ <=> trans-Dec-2-enoyl-[acp] + NADPH + H+ (R04962, EC 1.3.1.10). Catalysed by enoyl-[acyl-carrier protein] reductase I: DR64_3795, DR64_5695, DR64_8374.
17. Decanoyl-[acp] + Malonyl-[acyl-carrier protein] => 3-Oxododecanoyl-[acp]. Decanoyl-[acp] + Malonyl-[acyl-carrier protein] <=> 3-Oxododecanoyl-[acp] + CO2 + Acyl-carrier protein (R04963, EC 2.3.1.179, 2.3.1.41). Catalysed by 3-oxoacyl-[acyl-carrier-protein] synthase I: DR64_3103, DR64_3099; 3-oxoacyl-[acyl-carrier-protein] synthase II: fabF, DR64_3102.
18. 3-Oxododecanoyl-[acp] <=> (3R)-3-Hydroxydodecanoyl-[acyl-carrier protein]. (3R)-3-Hydroxydodecanoyl-[acyl-carrier protein] + NADP+ <=> 3-Oxododecanoyl-[acp] + NADPH + H+ (R04964, EC 1.1.1.100). Catalysed by 3-oxoacyl-[acyl-carrier protein] reductase: fabG, DR64_1774, DR64_5606, DR64_4254, DR64_4269, DR64_4486, DR64_3101, DR64_1102, DR64_1229, DR64_376, DR64_959, DR64_4998, DR64_5028, DR64_5061, DR64_458, DR64_689, DR64_7830, DR64_7857, DR64_1307, DR64_7550, DR64_7855.
19. (3R)-3-Hydroxydodecanoyl-[acyl-carrier protein] <=> trans-Dodec-2-enoyl-[acp]. (3R)-3-Hydroxydodecanoyl-[acyl-carrier protein] <=> trans-Dodec-2-enoyl-[acp] + H2O (R04965, EC 4.2.1.59). Catalysed by 3-hydroxyacyl-[acyl-carrier-protein] dehydratase: fabZ.
20. trans-Dodec-2-enoyl-[acp] <=> Dodecanoyl-[acyl-carrier protein]. Dodecanoyl-[acyl-carrier protein] + NAD+ <=> trans-Dodec-2-enoyl-[acp] + NADH + H+ (R04724, EC 1.3.1.9). Catalysed by enoyl-[acyl-carrier protein] reductase I: DR64_3795, DR64_5695, DR64_8374; enoyl-[acyl-carrier protein] reductase / trans-2-enoyl-CoA reductase (NAD+): DR64_4351. Alternatively: Dodecanoyl-[acyl-carrier protein] + NADP+ <=> trans-Dodec-2-enoyl-[acp] + NADPH + H+ (R04725, EC 1.3.1.10). Catalysed by enoyl-[acyl-carrier protein] reductase I: DR64_3795, DR64_5695, DR64_8374.
21. Dodecanoyl-[acyl-carrier protein] + Malonyl-[acyl-carrier protein] => 3-Oxotetradecanoyl-[acp]. Dodecanoyl-[acyl-carrier protein] + Malonyl-[acyl-carrier protein] <=> 3-Oxotetradecanoyl-[acp] + CO2 + Acyl-carrier protein (R04726, EC 2.3.1.179, 2.3.1.41). Catalysed by 3-oxoacyl-[acyl-carrier-protein] synthase I: DR64_3103, DR64_3099; 3-oxoacyl-[acyl-carrier-protein] synthase II: fabF, DR64_3102.
22. 3-Oxotetradecanoyl-[acp] <=> (3R)-3-Hydroxytetradecanoyl-[acyl-carrier protein]. (3R)-3-Hydroxytetradecanoyl-[acyl-carrier protein] + NADP+ <=> 3-Oxotetradecanoyl-[acp] + NADPH + H+ (R04566, EC 1.1.1.100). Catalysed by 3-oxoacyl-[acyl-carrier protein] reductase: fabG, DR64_1774, DR64_5606, DR64_4254, DR64_4269, DR64_4486, DR64_3101, DR64_1102, DR64_1229, DR64_376, DR64_959, DR64_4998, DR64_5028, DR64_5061, DR64_458, DR64_689, DR64_7830, DR64_7857, DR64_1307, DR64_7550, DR64_7855.
23. (3R)-3-Hydroxytetradecanoyl-[acyl-carrier protein] <=> trans-Tetradec-2-enoyl-[acp]. (3R)-3-Hydroxytetradecanoyl-[acyl-carrier protein] <=> trans-Tetradec-2-enoyl-[acp] + H2O (R04568, EC 4.2.1.59). Catalysed by 3-hydroxyacyl-[acyl-carrier-protein] dehydratase: fabZ.
24. trans-Tetradec-2-enoyl-[acp] <=> Tetradecanoyl-[acp]. Tetradecanoyl-[acp] + NAD+ <=> trans-Tetradec-2-enoyl-[acp] + NADH + H+ (R04966, EC 1.3.1.9). Catalysed by enoyl-[acyl-carrier protein] reductase I: DR64_3795, DR64_5695, DR64_8374; enoyl-[acyl-carrier protein] reductase / trans-2-enoyl-CoA reductase (NAD+): DR64_4351. Alternatively: Tetradecanoyl-[acp] + NADP+ <=> trans-Tetradec-2-enoyl-[acp] + NADPH + H+ (R04967, EC 1.3.1.10). Catalysed by enoyl-[acyl-carrier protein] reductase I: DR64_3795, DR64_5695, DR64_8374.
25. Tetradecanoyl-[acp] + Malonyl-[acyl-carrier protein] => 3-Oxohexadecanoyl-[acp]. Tetradecanoyl-[acp] + Malonyl-[acyl-carrier protein] <=> 3-Oxohexadecanoyl-[acp] + CO2 + Acyl-carrier protein (R04968, EC 2.3.1.179, 2.3.1.41). Catalysed by 3-oxoacyl-[acyl-carrier-protein] synthase I: DR64_3103, DR64_3099; 3-oxoacyl-[acyl-carrier-protein] synthase II: fabF, DR64_3102.
26. 3-Oxohexadecanoyl-[acp] <=> (3R)-3-Hydroxypalmitoyl-[acyl-carrier protein]. (3R)-3-Hydroxypalmitoyl-[acyl-carrier protein] + NADP+ <=> 3-Oxohexadecanoyl-[acp] + NADPH + H+ (R04543, EC 1.1.1.100). Catalysed by 3-oxoacyl-[acyl-carrier protein] reductase: fabG, DR64_1774, DR64_5606, DR64_4254, DR64_4269, DR64_4486, DR64_3101, DR64_1102, DR64_1229, DR64_376, DR64_959, DR64_4998, DR64_5028, DR64_5061, DR64_458, DR64_689, DR64_7830, DR64_7857, DR64_1307, DR64_7550, DR64_7855.
27. (3R)-3-Hydroxypalmitoyl-[acyl-carrier protein] <=> trans-Hexadec-2-enoyl-[acp]. (3R)-3-Hydroxypalmitoyl-[acyl-carrier protein] <=> trans-Hexadec-2-enoyl-[acp] + H2O (R04544, EC 4.2.1.59). Catalysed by 3-hydroxyacyl-[acyl-carrier-protein] dehydratase: fabZ.
28. trans-Hexadec-2-enoyl-[acp] <=> Hexadecanoyl-[acp]. Hexadecanoyl-[acp] + NAD+ <=> trans-Hexadec-2-enoyl-[acp] + NADH + H+ (R04969, EC 1.3.1.9). Catalysed by enoyl-[acyl-carrier protein] reductase I: DR64_3795, DR64_5695, DR64_8374; enoyl-[acyl-carrier protein] reductase / trans-2-enoyl-CoA reductase (NAD+): DR64_4351. Alternatively: Hexadecanoyl-[acp] + NADP+ <=> trans-Hexadec-2-enoyl-[acp] + NADPH + H+ (R04970, EC 1.3.1.10). Catalysed by enoyl-[acyl-carrier protein] reductase I: DR64_3795, DR64_5695, DR64_8374.

Reaction sequence 2 (genes listed for only part of it)
1. Acetyl-CoA <=> Malonyl-CoA. ATP + Acetyl-CoA + HCO3- <=> ADP + Orthophosphate + Malonyl-CoA (R00742, EC 6.4.1.2). Catalysed by acetyl-CoA carboxylase, biotin carboxylase subunit: accC (DR64_2706); acetyl-CoA carboxylase carboxyl transferase subunit alpha: accA (DR64_3786); acetyl-CoA carboxylase carboxyl transferase subunit beta: accD (DR64_5208); acetyl-CoA carboxylase biotin carboxyl carrier protein: accB (DR64_2707).
2. Malonyl-CoA => Malonyl-[acyl-carrier protein]. Malonyl-CoA + Acyl-carrier protein <=> CoA + Malonyl-[acyl-carrier protein] (R01626, EC 2.3.1.39). Catalysed by [acyl-carrier-protein] S-malonyltransferase: fabD (DR64_3236).
3. From the substrate of step 1: Acetyl-CoA => Acetyl-[acyl-carrier protein]. Reaction R01624. No gene is listed for this step.
4. Acetyl-[acyl-carrier protein] + Malonyl-[acyl-carrier protein] => Acetoacetyl-[acp]. Reaction R04355 (DR64_3103, DR64_3099, fabF, DR64_3102), as in step 1 of reaction sequence 1.
* Alternative to steps 3-4: Acetyl-CoA + Malonyl-[acyl-carrier protein] => Acetoacetyl-[acp]. Acetyl-CoA + Malonyl-[acyl-carrier protein] <=> Acetoacetyl-[acp] + CoA + CO2 (R10707, EC 2.3.1.180). Catalysed by 3-oxoacyl-[acyl-carrier-protein] synthase III: fabH (DR64_3235), DR64_2271, fabH (DR64_2273), DR64_8020.

Further reactions
* Hexadecanoic acid => Palmitoyl-CoA. ATP + Hexadecanoic acid + CoA <=> AMP + Palmitoyl-CoA + Diphosphate (R01280, EC 6.2.1.3). Catalysed by long-chain-fatty-acid---CoA ligase: DR64_2650, DR64_461, DR64_7203, DR64_4865, DR64_4844.
* Acyl-[acyl-carrier protein] + Malonyl-[acyl-carrier protein] => 3-Oxoacyl-[acyl-carrier protein]. Acyl-[acyl-carrier protein] + Malonyl-[acyl-carrier protein] <=> 3-Oxoacyl-[acyl-carrier protein] + CO2 + Acyl-carrier protein (R02768, EC 2.3.1.179, 2.3.1.41). Catalysed by 3-oxoacyl-[acyl-carrier-protein] synthase I: DR64_3103, DR64_3099; 3-oxoacyl-[acyl-carrier-protein] synthase II: fabF, DR64_3102.
* 3-Oxoacyl-[acyl-carrier protein] <=> (3R)-3-Hydroxyacyl-[acyl-carrier protein]. (3R)-3-Hydroxyacyl-[acyl-carrier protein] + NADP+ <=> 3-Oxoacyl-[acyl-carrier protein] + NADPH + H+ (R02767, EC 1.1.1.100). Catalysed by 3-oxoacyl-[acyl-carrier protein] reductase: fabG, DR64_1774, DR64_5606, DR64_4254, DR64_4269, DR64_4486, DR64_3101, DR64_1102, DR64_1229, DR64_376, DR64_959, DR64_4998, DR64_5028, DR64_5061, DR64_458, DR64_689, DR64_7830, DR64_7857, DR64_1307, DR64_7550, DR64_7855.
* (3R)-3-Hydroxyacyl-[acyl-carrier protein] <=> trans-2,3-Dehydroacyl-[acyl-carrier protein]. (3R)-3-Hydroxyacyl-[acyl-carrier protein] <=> trans-2,3-Dehydroacyl-[acyl-carrier protein] + H2O (R10208, EC 4.2.1.59). Catalysed by 3-hydroxyacyl-[acyl-carrier-protein] dehydratase: fabZ.
* trans-2,3-Dehydroacyl-[acyl-carrier protein] <=> Acyl-[acyl-carrier protein]. Acyl-[acyl-carrier protein] + NAD+ <=> trans-2,3-Dehydroacyl-[acyl-carrier protein] + NADH + H+ (R01403, EC 1.3.1.9). Catalysed by enoyl-[acyl-carrier protein] reductase I: DR64_3795, DR64_5695, DR64_8374; enoyl-[acyl-carrier protein] reductase / trans-2-enoyl-CoA reductase (NAD+): DR64_4351.
* trans-2,3-Dehydroacyl-[acyl-carrier protein] <=> Acyl-[acyl-carrier protein]. Acyl-[acyl-carrier protein] + NADP+ <=> trans-2,3-Dehydroacyl-[acyl-carrier protein] + NADPH + H+ (R01404, EC 1.3.1.10). Catalysed by enoyl-[acyl-carrier protein] reductase I: DR64_3795, DR64_5695, DR64_8374.
* Hexadecanoyl-[acp] + Malonyl-[acyl-carrier protein] => 3-Oxostearoyl-[acp]. Hexadecanoyl-[acp] + Malonyl-[acyl-carrier protein] <=> 3-Oxostearoyl-[acp] + Acyl-carrier protein + CO2 (R07762, EC 2.3.1.179, 2.3.1.41). Catalysed by 3-oxoacyl-[acyl-carrier-protein] synthase I: DR64_3103, DR64_3099; 3-oxoacyl-[acyl-carrier-protein] synthase II: fabF, DR64_3102.
* 3-Oxostearoyl-[acp] <=> (3R)-3-Hydroxyoctadecanoyl-[acyl-carrier protein]. 3-Oxostearoyl-[acp] + NADPH + H+ <=> (3R)-3-Hydroxyoctadecanoyl-[acyl-carrier protein] + NADP+ (R07763, EC 1.1.1.100). Catalysed by 3-oxoacyl-[acyl-carrier protein] reductase: fabG, DR64_1774, DR64_5606, DR64_4254, DR64_4269, DR64_4486, DR64_3101, DR64_1102, DR64_1229, DR64_376, DR64_959, DR64_4998, DR64_5028, DR64_5061, DR64_458, DR64_689, DR64_7830, DR64_7857, DR64_1307, DR64_7550, DR64_7855.
* (3R)-3-Hydroxyoctadecanoyl-[acyl-carrier protein] <=> (2E)-Octadecenoyl-[acp]. (3R)-3-Hydroxyoctadecanoyl-[acyl-carrier protein] <=> (2E)-Octadecenoyl-[acp] + H2O (R07764, EC 2.3.1.-, 4.2.1.-). Catalysed by 3-hydroxyacyl-[acyl-carrier-protein] dehydratase: fabZ.
* (2E)-Octadecenoyl-[acp] <=> Octadecanoyl-[acyl-carrier protein]. (2E)-Octadecenoyl-[acp] + NADH + H+ <=> Octadecanoyl-[acyl-carrier protein] + NAD+ (R07765, EC 1.3.1.9). Catalysed by enoyl-[acyl-carrier protein] reductase I: DR64_3795, DR64_5695, DR64_8374.
* Long-chain fatty acid => Long-chain acyl-CoA. ATP + Long-chain fatty acid + CoA <=> AMP + Diphosphate + Long-chain acyl-CoA (R00390, EC 6.2.1.3). Catalysed by long-chain-fatty-acid---CoA ligase: DR64_2650, DR64_461, DR64_7203, DR64_4865, DR64_4844.

Compounds on the reference map, across all species
Acetyl-CoA; Malonyl-CoA; Palmitoyl-CoA; Acyl-[acyl-carrier protein]; Acyl-carrier protein; Hexadecanoic acid; Malonate; Long-chain fatty acid; 3-Oxoacyl-[acyl-carrier protein]; trans-2,3-Dehydroacyl-[acyl-carrier protein]; (9Z)-Octadecenoic acid; Oleoyl-[acyl-carrier protein]; Malonyl-[acyl-carrier protein]; (3R)-3-Hydroxyacyl-[acyl-carrier protein]; Octadecanoic acid; Decanoic acid; Dodecanoic acid; Long-chain acyl-CoA; Acetyl-[acyl-carrier protein]; Octadecanoyl-[acyl-carrier protein]; cis-Dec-3-enoyl-[acp]; But-2-enoyl-[acyl-carrier protein]; (3R)-3-Hydroxybutanoyl-[acyl-carrier protein]; (3R)-3-Hydroxydecanoyl-[acyl-carrier protein]; (3R)-3-Hydroxyoctanoyl-[acyl-carrier protein]; (3R)-3-Hydroxypalmitoyl-[acyl-carrier protein]; (3R)-3-Hydroxytetradecanoyl-[acyl-carrier protein]; Dodecanoyl-[acyl-carrier protein]; Acetoacetyl-[acp]; Butyryl-[acp]; 3-Oxohexanoyl-[acp]; (3R)-3-Hydroxyhexanoyl-[acyl-carrier protein]; trans-Hex-2-enoyl-[acp]; Hexanoyl-[acp]; 3-Oxooctanoyl-[acp]; trans-Oct-2-enoyl-[acp]; Octanoyl-[acp]; 3-Oxodecanoyl-[acp]; trans-Dec-2-enoyl-[acp]; Decanoyl-[acp]; 3-Oxododecanoyl-[acp]; (3R)-3-Hydroxydodecanoyl-[acyl-carrier protein]; trans-Dodec-2-enoyl-[acp]; 3-Oxotetradecanoyl-[acp]; trans-Tetradec-2-enoyl-[acp]; Tetradecanoyl-[acp]; 3-Oxohexadecanoyl-[acp]; trans-Hexadec-2-enoyl-[acp]; Hexadecanoyl-[acp]; Octanoic acid; Tetradecanoic acid; (9Z)-Hexadecenoic acid; 3-Oxostearoyl-[acp]; (3R)-3-Hydroxyoctadecanoyl-[acyl-carrier protein]; (2E)-Octadecenoyl-[acp]; Hexadecenoyl-[acyl-carrier protein]; Long-chain acyl-[acyl-carrier protein]; n-7 Unsaturated acyl-[acyl-carrier protein]

The pathway described above: Fatty acid biosynthesis - Paraburkholderia xenovorans LB400
KEGG pathway bxb00061
Class: Metabolism > Lipid metabolism

Modules complete in this genome
* beta-Oxidation, acyl-CoA synthesis (M00086)
* Fatty acid biosynthesis, initiation (M00082)
* Fatty acid biosynthesis, elongation (M00083)

Related pathways
* Citrate cycle (TCA cycle); Fatty acid degradation; beta-Alanine metabolism; Glycerolipid metabolism; Glycerophospholipid metabolism; Pyruvate metabolism; Lipoic acid metabolism
